Organism: Tarenaya hassleriana
Source: MapMan bin assignment (PLAZA 5.0)

Oxidoreductase (2):
THA.LOC104812866, THA.LOC104812282

Isomerase (2):
THA.LOC104801013, THA.LOC104826128

Isomerase (1):
THA.LOC104816334

Isomerase (7):
THA.LOC104799502, THA.LOC104800203, THA.LOC104809983, THA.LOC104813150, THA.LOC104813667, THA.LOC104817984, THA.LOC104824238

Isomerase (3):
THA.LOC104817468, THA.LOC104802194, THA.LOC104826359

Isomerase (2):
THA.LOC104802194, THA.LOC104817468

MapMan bin: Protein modification > cysteine disulfide formation > endoplasmic reticulum
Identifier: 18.12.1
Parent bin: Protein modification > cysteine disulfide formation
Child terms with annotated genes: Protein modification > cysteine disulfide formation > endoplasmic reticulum > thiol-disulfide oxidoreductase (ERO) (2); Protein modification > cysteine disulfide formation > endoplasmic reticulum > protein disulfide isomerase (PDI-M) (2); Protein modification > cysteine disulfide formation > endoplasmic reticulum > protein disulfide isomerase (PDI-B) (1); Protein modification > cysteine disulfide formation > endoplasmic reticulum > protein disulfide isomerase (PDI-L) (7); Protein modification > cysteine disulfide formation > endoplasmic reticulum > protein disulfide isomerase (PDI-A) (3); Protein modification > cysteine disulfide formation > endoplasmic reticulum > protein disulfide isomerase (PDI-S) (2)
